One subsystem of Pfreii (Penicillium-GEMs), a genome-scale metabolic model of Penicillium freii: 4 reactions and 4 genes.
The model file names no subsystems; reactions are grouped by the subsystem or pathway that their identifiers have in BiGG, VMH, KEGG or MetaCyc, so a group may be only a fragment of its pathway.

1. no name ENZRXN3O-286
   (R)-4'-phosphopantothenate + L-cysteine (CYS_CCO-CYTOSOL) + CTP → R-4'-phosphopantothenoyl-L-cysteine + diphosphate + CMP + H+ (PROTON_CCO-CYTOSOL)
   Genes: KUM63105.1

2. no name P-PANTOCYSDECARB-ENZRXN
   H+ (PROTON_CCO-CYTOSOL) + R-4'-phosphopantothenoyl-L-cysteine → 4'-phosphopantetheine + CO2
   Genes: KUM59881.1

3. no name ENZRXN-12676
   ATP (ATP_CCO-CYTOSOL) + H+ (PROTON_CCO-CYTOSOL) + 4'-phosphopantetheine → diphosphate + 3'-dephospho-CoA
   Genes: KUM65066.1

4. no name DEPHOSPHOCOAKIN-ENZRXN
   3'-dephospho-CoA + ATP (ATP_CCO-CYTOSOL) → CoA + ADP (ADP_CCO-CYTOSOL) + H+ (PROTON_CCO-CYTOSOL)
   Genes: KUM60985.1

Genes: KUM59881.1, KUM60985.1, KUM63105.1, KUM65066.1

Subsystem: coenzyme A biosynthesis I (prokaryotic)